EMBL GEMs Pseudogulbenkiania subflava DSM 22618: Vitamins and Cofactor Biosynthesis
Organism: Pseudogulbenkiania subflava DSM 22618
6 reactions and 4 genes.
The model file names no subsystems; reactions are grouped by the subsystem or pathway that their identifiers have in BiGG, VMH, KEGG or MetaCyc, so a group may be only a fragment of its pathway.

1. Acyl Carrier Protein Synthase (ACPS), EC 3.6.1.-
   CoA + H2O → 2 H+ + Pantetheine 4'-phosphate + Adenosine 3',5'-bisphosphate  (cytosol)
   Genes: WP_085275538.1

2. Hydroxymethylpyrimidine kinase (CTP) (HMPK2)
   4-Amino-5-hydroxymethyl-2-methylpyrimidine + CTP → 4-Amino-2-methyl-5-phosphomethylpyrimidine + CDP + H+  (cytosol)
   Genes: WP_085276618.1

3. Hydroxymethylpyrimidine kinase (UTP) (HMPK3)
   4-Amino-5-hydroxymethyl-2-methylpyrimidine + UTP → 4-Amino-2-methyl-5-phosphomethylpyrimidine + H+ + UDP  (cytosol)
   Genes: WP_085276618.1

4. Hydroxymethylpyrimidine kinase (GTP) (HMPK4)
   4-Amino-5-hydroxymethyl-2-methylpyrimidine + GTP → 4-Amino-2-methyl-5-phosphomethylpyrimidine + GDP + H+  (cytosol)
   Genes: WP_085276618.1

5. 2C-methyl-D-erythritol 2,4 cyclodiphosphate dehydratase (MECDPDH4)
   2-C-methyl-D-erythritol 2,4-cyclodiphosphate + H+ + Ferredoxin (reduced form 4:2) → 1-hydroxy-2-methyl-2-(E)-butenyl 4-diphosphate + H2O + Ferredoxin (oxidized form 4:2)  (cytosol)
   Genes: WP_085276714.1

6. Phosphopantothenate-cysteine ligase (PPNCL), EC 6.3.2.5
   D-4'-Phosphopantothenate + CTP + L-Cysteine → N-((R)-4-Phosphopantothenoyl)-L-cysteine + CDP + H+ + Phosphate  (cytosol)
   Genes: WP_085277516.1

Genes: WP_085275538.1, WP_085276618.1, WP_085276714.1, WP_085277516.1